Propanoate degradation in Caldimonas caldifontis

Class: Organic acid metabolism. Proteins placed by automatic annotation (unreviewed entries).

Member: aconitate hydratase (EC 4.2.1.3); 2-methylisocitrate dehydratase (EC 4.2.1.99). Genes: acnB (C1704_02600, A0A2S5SYJ7)
  citrate = D-threo-isocitrate [RHEA:10336]
  (2S,3R)-3-hydroxybutane-1,2,3-tricarboxylate = 2-methyl-cis-aconitate + H2O [RHEA:17941]
